D-alanine biosynthesis in Euzebyella marina

Class: Amino-acid biosynthesis. Proteins placed by automatic annotation (unreviewed entries).

Sub-pathway: D-alanine from L-alanine
Step 1 of 1: alanine racemase (EC 5.1.1.1). Genes: alr (D1013_00285, A0A3G2L0Z4)
  L-alanine = D-alanine [RHEA:20249]
